# Homologous recombination - Beggiatoa leptomitoformis
KEGG pathway blep03440
Organism: Beggiatoa leptomitoformis (Prokaryotes > Bacteria > other Gammaproteobacteria > Beggiatoa)
Genes are placed on KEGG's reference pathway by orthology. The organism may not use every step.
Class: Genetic Information Processing > Replication and repair

[Genes]
  recJ (AL038_11380): single-stranded-DNA-specific exonuclease RecJ [K07462; EC 3.1.-.-]
  ssb (AL038_14045): single-stranded DNA-binding protein [K03111]
  recA (AL038_15535): recombinase RecA [K03553]
  polA (AL038_13365): DNA polymerase I [K02335; EC 2.7.7.7]
  ruvA (AL038_04810): Holliday junction branch migration protein RuvA [K03550]
  ruvB (AL038_06375): Holliday junction branch migration DNA helicase RuvB [K03551; EC 5.6.2.4]
  ruvC (AL038_04805): crossover junction endodeoxyribonuclease RuvC [K01159; EC 3.1.21.10]
  recG (AL038_04750): ATP-dependent DNA helicase RecG [K03655; EC 5.6.2.4]
  recB (AL038_14160): exodeoxyribonuclease V subunit beta [K03582; EC 3.1.11.5]
  recC (AL038_02960): exodeoxyribonuclease V subunit gamma [K03583; EC 3.1.11.5]
  AL038_15300: ATP-dependent RecD-like DNA helicase [K03581; EC 3.1.11.5]
  recD (AL038_16295): exodeoxyribonuclease V subunit alpha [K03581; EC 3.1.11.5]
  AL038_04670: intein-containing DNA polymerase III subunit alpha [K02337; EC 2.7.7.7]
  dnaN (AL038_00890): DNA polymerase III subunit beta [K02338; EC 2.7.7.7]
  AL038_10330: DNA polymerase III subunit gamma/tau [K02343; EC 2.7.7.7]
  AL038_05090: DNA polymerase III subunit delta [K02340; EC 2.7.7.7]
  AL038_03610: DNA polymerase III subunit delta' [K02341; EC 2.7.7.7]
  AL038_04290: hypothetical protein [K02342; EC 2.7.7.7]
  AL038_05040: PAS domain S-box protein [K02342; EC 2.7.7.7]
  AL038_05785: 3'-5' exonuclease [K02342; EC 2.7.7.7]
  AL038_08050: 3'-5' exonuclease [K02342; EC 2.7.7.7]
  dnaQ (AL038_11160): DNA polymerase III subunit epsilon [K02342; EC 2.7.7.7]
  AL038_13150: DNA polymerase III subunit chi [K02339; EC 2.7.7.7]
  AL038_07795: primosomal protein N' [K04066; EC 5.6.2.4]
